L-kynurenine degradation in Mycena indigotica

Class: Amino-acid degradation. Proteins placed by automatic annotation (unreviewed entries).

Sub-pathway: L-alanine and anthranilate from L-kynurenine
Step 1 of 1: kynureninase (EC 3.7.1.3). Genes: BNA5 (MIND_01039400, A0A8H6S9X2)
  L-kynurenine + H2O = anthranilate + L-alanine + H(+) [RHEA:16813]
  3-hydroxy-L-kynurenine + H2O = 3-hydroxyanthranilate + L-alanine + H(+) [RHEA:25143]
